1-deoxy-D-xylulose 5-phosphate biosynthesis in Mahella australiensis 50-1 BON

Class: Metabolic intermediate biosynthesis. Proteins placed by automatic annotation (unreviewed entries).

Sub-pathway: 1-deoxy-D-xylulose 5-phosphate from D-glyceraldehyde 3-phosphate and pyruvate
Step 1 of 1: 1-deoxy-D-xylulose-5-phosphate synthase (EC 2.2.1.7). Genes: dxs (Mahau_0790, F4A1F5)
  D-glyceraldehyde 3-phosphate + pyruvate + H(+) = 1-deoxy-D-xylulose 5-phosphate + CO2 [RHEA:12605]
